# Protein homeostasis > ubiquitin-proteasome system > N-degron pathways > Pro/N-degron pathway > GID ubiquitination complex > component GID8

Organism: Chenopodium quinoa
Source: MapMan bin assignment (PLAZA 5.0)

Genes assigned to this bin (2):
- LOC110693564 (glucose-induced degradation protein 8 homolog)
- LOC110706839 (glucose-induced degradation protein 8 homolog)

Identifier: 19.2.1.3.1.8
Parent bin: Protein homeostasis > ubiquitin-proteasome system > N-degron pathways > Pro/N-degron pathway > GID ubiquitination complex
